Stachyose biosynthesis

Organism: Zoysia japonica
Source: Plant Reactome R-ZJA-1119417; GO: stachyose biosynthetic process (GO:0033532)

Inferred computationally, by protein orthology, from the curated rice pathway; names of forms and residue numbers follow that pathway's proteins.

Parent pathway: Carbohydrate metabolism

Steps:

Step 1: stachyose synthase
Inputs: galactinol + raffinose
Outputs: myo-inositol + stachyose
Compartment: cytosol
Catalysed by: Homologues of stachyose synthetase (LOC_Os07g10840), hydrolase activity, hydrolyzing O-glycosyl compounds (EC 3.2.1)
Where:
  galactinol = alpha-D-galactosyl-(1->3)-1D-myo-inositol
  Homologues of stachyose synthetase (LOC_Os07g10840) = any of Zjn_sc00013.1.g07910.1.am.mk, Zjn_sc00015.1.g04830.1.sm.mkhc

Genes (2): Zjn_sc00013.1.g07910.1.am.mk, Zjn_sc00015.1.g04830.1.sm.mkhc